Cell cycle organisation > DNA replication > preinitiation > origin recognition complex > component ORC1
Petunia axillaris, MapMan bin assignment (PLAZA 5.0)

Identifier: 13.2.1.1.1
Parent bin: Cell cycle organisation > DNA replication > preinitiation > origin recognition complex

Genes assigned to this bin (1):
- Peaxi162Scf00862g00001
